23S rRNA modification in Pseudazoarcus pumilus SY39

Genome GCF_002872475.1 (Betaproteobacteria); 8 of 12 orthologous groups present.

- RlmE, 23S rRNA U2552 (ribose-2'-O)-methylase RlmE/FtsJ (COG0293; EC 2.1.1.166): C0099_RS07350 (WP_102246831.1, 208 aa)
  uridine(2552) in 23S rRNA + S-adenosyl-L-methionine = 2'-O-methyluridine(2552) in 23S rRNA + S-adenosyl-L-homocysteine + H(+)
- RlmH, 23S rRNA pseudoU1915 N3-methylase RlmH (COG1576; EC 2.1.1.177): C0099_RS13030 (WP_102247817.1, 156 aa)
  pseudouridine(1915) in 23S rRNA + S-adenosyl-L-methionine = N(3)-methylpseudouridine(1915) in 23S rRNA + S-adenosyl-L-homocysteine + H(+)
- RlmJ, 23S rRNA A2030 N6-methylase RlmJ (COG2961; EC 2.1.1.266): C0099_RS09125 (WP_102247150.1, 282 aa)
  adenosine(2030) in 23S rRNA + S-adenosyl-L-methionine = N(6)-methyladenosine(2030) in 23S rRNA + S-adenosyl-L-homocysteine + H(+)
- RlmL, 23S rRNA G2445 N2-methylase RlmL (COG0116; EC 2.1.1.173): C0099_RS02635 (WP_102246012.1, 385 aa)
  guanosine(2445) in 23S rRNA + S-adenosyl-L-methionine = N(2)-methylguanosine(2445) in 23S rRNA + S-adenosyl-L-homocysteine + H(+)
- RlmM, 23S rRNA C2498 (ribose-2'-O)-methylase RlmM (COG2933; EC 2.1.1.186): C0099_RS12010 (WP_102247636.1, 367 aa)
  cytidine(2498) in 23S rRNA + S-adenosyl-L-methionine = 2'-O-methylcytidine(2498) in 23S rRNA + S-adenosyl-L-homocysteine + H(+)
- RlmN, 23S rRNA A2503 and tRNA A37 adenine C2-methylase RlmN (COG0820; EC 2.1.1.192): C0099_RS03475 (WP_102246154.1, 371 aa)
  (1) adenosine(2503) in 23S rRNA + 2 reduced [2Fe-2S]-[ferredoxin] + 2 S-adenosyl-L-methionine = 2-methyladenosine(2503) in 23S rRNA + 5'-deoxyadenosine + L-methionine + 2 oxidized [2Fe-2S]-[ferredoxin] + S-adenosyl-L-homocysteine. (2) adenosine(37) in tRNA + 2 reduced [2Fe-2S]-[ferredoxin] + 2 S-adenosyl-L-methionine = 2-methyladenosine(37) in tRNA + 5'-deoxyadenosine + L-methionine + 2 oxidized [2Fe-2S]-[ferredoxin] + S-adenosyl-L-homocysteine
- RlhA, 23S rRNA C2501 and tRNA U34 5'-hydroxylation protein RlhA/YrrN/YrrO (COG0826): C0099_RS08600 (WP_102247054.1, 306 aa), C0099_RS08605 (WP_102247055.1, 337 aa), C0099_RS15665 (WP_102248292.1, 462 aa)
- RluA, 23S rRNA- or tRNA-specific pseudouridine synthase RluA (COG0564; EC 5.4.99.28;EC 5.4.99.29): C0099_RS05065 (WP_102246432.1, 318 aa), C0099_RS09565 (WP_265734819.1, 320 aa)
  uridine(32) in tRNA = pseudouridine(32) in tRNA; uridine(746) in 23S rRNA = pseudouridine(746) in 23S rRNA
Not found in this genome: RlmF (COG3129), RlmK (COG1092), MrnC (COG1939), YhaM (COG3481)
